Organism: Crocuta crocuta. Proteins placed by automatic annotation (unreviewed entries).

Sub-pathway: L-cysteine from L-homocysteine and L-serine
Step 1 of 2: cystathionine beta-synthase (EC 4.2.1.22). Genes: Cbs (FOF47_R09060, A0A6G1B8J5)
  L-homocysteine + L-serine = L,L-cystathionine + H2O [RHEA:10112]
Step 2 of 2: cystathionine gamma-lyase (EC 4.4.1.1); homocysteine desulfhydrase (EC 4.4.1.2). Genes: Cth (FOF47_R02944, A0A6G1AI37)
  L,L-cystathionine + H2O = 2-oxobutanoate + L-cysteine + NH4(+) [RHEA:14005]
  L-homoserine = 2-oxobutanoate + NH4(+) [RHEA:24923]
  L-cysteine + H2O = hydrogen sulfide + pyruvate + NH4(+) + H(+) [RHEA:24931]
  L-homocysteine + H2O = 2-oxobutanoate + hydrogen sulfide + NH4(+) + H(+) [RHEA:14501]
  L-selenocystathionine + H2O = L-selenocysteine + 2-oxobutanoate + NH4(+) [RHEA:31151]

Pathway: L-cysteine biosynthesis (amino-acid biosynthesis) in Crocuta crocuta.
